Butanoate metabolism - Thalassotalea fonticola
KEGG pathway tft00650
Organism: Thalassotalea fonticola (Prokaryotes > Bacteria > other Gammaproteobacteria > Thalassotalea)
The steps and any description are KEGG's general ones. This genome's genes are matched to them by orthology.
Only part of this genome's gene assignments is listed here.
Class: Metabolism > Carbohydrate metabolism

Reactions
- (S)-3-Hydroxy-3-methylglutaryl-CoA => Acetoacetate + Acetyl-CoA. (S)-3-Hydroxy-3-methylglutaryl-CoA <=> Acetyl-CoA + Acetoacetate (R01360, EC 4.1.3.4). Catalysed by hydroxymethylglutaryl-CoA lyase: RI844_01040.
- 4-Aminobutanoate <=> Succinate semialdehyde. 4-Aminobutanoate + 2-Oxoglutarate <=> Succinate semialdehyde + L-Glutamate (R01648, EC 2.6.1.19). Catalysed by 4-aminobutyrate aminotransferase / (S)-3-amino-2-methylpropionate transaminase / 5-aminovalerate transaminase: gabT (RI844_15335).
- Acetoacetate <=> Acetoacetyl-CoA. Succinyl-CoA + Acetoacetate <=> Succinate + Acetoacetyl-CoA (R00410, EC 2.8.3.5). Catalysed by 3-oxoacid CoA-transferase subunit A: RI844_06685.
- Succinate <=> Fumarate. Quinone + Succinate <=> Hydroquinone + Fumarate (R02164, EC 1.3.5.1). Catalysed by succinate dehydrogenase flavoprotein subunit: sdhA (RI844_02360); succinate dehydrogenase cytochrome b subunit: sdhC (RI844_02350); succinate dehydrogenase membrane anchor subunit: sdhD (RI844_02355).
- Pyruvate => (S)-2-Acetolactate. (S)-2-Acetolactate + CO2 <=> 2 Pyruvate (R00226, EC 2.2.1.6). Catalysed by acetolactate synthase I/III small subunit: ilvN (RI844_02075).
- Butanal => Butanoyl-CoA. Butanal + CoA + NAD+ <=> Butanoyl-CoA + NADH + H+ (R01172, EC 1.2.1.10). Catalysed by acetaldehyde dehydrogenase: RI844_19345.
- Crotonoyl-CoA => Butanoyl-CoA. Butanoyl-CoA + NAD+ <=> Crotonoyl-CoA + NADH + H+ (R01171, EC 1.3.1.44). Catalysed by enoyl-[acyl-carrier protein] reductase / trans-2-enoyl-CoA reductase (NAD+): RI844_07920.
- Crotonoyl-CoA <=> (S)-3-Hydroxybutanoyl-CoA. (S)-3-Hydroxybutanoyl-CoA <=> Crotonoyl-CoA + H2O (R03026, EC 4.2.1.17). Catalysed by 3-hydroxyacyl-CoA dehydrogenase / enoyl-CoA hydratase / 3-hydroxybutyryl-CoA epimerase: fadJ (RI844_19585); 3-hydroxyacyl-CoA dehydrogenase / enoyl-CoA hydratase / 3-hydroxybutyryl-CoA epimerase / enoyl-CoA isomerase: fadB (RI844_17340).
- (S)-3-Hydroxybutanoyl-CoA <=> Acetoacetyl-CoA. (S)-3-Hydroxybutanoyl-CoA + NAD+ <=> Acetoacetyl-CoA + NADH + H+ (R01975, EC 1.1.1.35). Catalysed by 3-hydroxyacyl-CoA dehydrogenase / enoyl-CoA hydratase / 3-hydroxybutyryl-CoA epimerase: fadJ; 3-hydroxyacyl-CoA dehydrogenase / enoyl-CoA hydratase / 3-hydroxybutyryl-CoA epimerase / enoyl-CoA isomerase: fadB.
- (S)-3-Hydroxybutanoyl-CoA <=> (R)-3-Hydroxybutanoyl-CoA (R03276, EC 5.1.2.3). Catalysed by 3-hydroxyacyl-CoA dehydrogenase / enoyl-CoA hydratase / 3-hydroxybutyryl-CoA epimerase: fadJ; 3-hydroxyacyl-CoA dehydrogenase / enoyl-CoA hydratase / 3-hydroxybutyryl-CoA epimerase / enoyl-CoA isomerase: fadB.
